Folate biosynthesis in Thioalkalivibrio halophilus HL17
Subsystem of EMBL GEMs Thioalkalivibrio halophilus HL17, a genome-scale metabolic model of Thioalkalivibrio halophilus HL17. It holds 3 reactions and 1 gene.
The model file names no subsystems; reactions are grouped by the subsystem or pathway that their identifiers have in BiGG, VMH, KEGG or MetaCyc, so a group may be only a fragment of its pathway.

1. Dihydroneopterin aldolase (DHNPA_1)
   Dihydroneopterin => Glycolaldehyde + 2 Amino 4 hydroxy 6 hydroxymethyl 7 8 dihydropteridine  (cytosol)

2. Dihydropteroate synthase (DHPS)
   4-Aminobenzoate + 2 Amino 4 hydroxy 6 hydroxymethyl 7 8 dihydropteridine => Dihydropteroate + H2O  (cytosol)
   Genes: WP_099049984.1

3. PABB, EC 2.6.1.85
   Chorismate + Ammonium => 4-amino-4-deoxychorismate + H2O  (cytosol)